L-leucine biosynthesis in Gordonia effusa NBRC 100432

Class: Amino-acid biosynthesis. Proteins placed by automatic annotation (unreviewed entries).

Sub-pathway: L-leucine from 3-methyl-2-oxobutanoate
Step 1 of 4: 2-isopropylmalate synthase (EC 2.3.3.13). Genes: leuA (GOEFS_069_00180, H0R1E1)
  3-methyl-2-oxobutanoate + acetyl-CoA + H2O = (2S)-2-isopropylmalate + CoA + H(+) [RHEA:21524]
Step 2 of 4: 3-isopropylmalate dehydratase (EC 4.2.1.33). Genes: leuC (GOEFS_052_00010, H0QZS7), leuD (GOEFS_052_00020, H0QZS8)
  (2R,3S)-3-isopropylmalate = (2S)-2-isopropylmalate [RHEA:32287]
Step 3 of 4: 3-isopropylmalate dehydrogenase (EC 1.1.1.85). Genes: leuB (GOEFS_053_00110, H0QZY0)
  (2R,3S)-3-isopropylmalate + NAD(+) = 4-methyl-2-oxopentanoate + CO2 + NADH [RHEA:32271]
Step 4 of 4: branched-chain-amino-acid transaminase (EC 2.6.1.42). Genes: ilvE (GOEFS_009_00290, H0QV10)
  L-valine + 2-oxoglutarate = 3-methyl-2-oxobutanoate + L-glutamate [RHEA:24813]
  L-isoleucine + 2-oxoglutarate = (S)-3-methyl-2-oxopentanoate + L-glutamate [RHEA:24801]
  L-leucine + 2-oxoglutarate = 4-methyl-2-oxopentanoate + L-glutamate [RHEA:18321]
